Regulon: MDP0000314765 targets (part 6 of 10)
Species: Malus domestica
Database: PlantRegMap
Method: promoter scan with the factor's binding motif, no further support

Genes with the motif in their promoter, continued:
MDP0000245959 MDP0000140151 MDP0000200822 MDP0000291592 MDP0000621193 MDP0000590045 MDP0000128856 MDP0000213531 MDP0000139608 MDP0000235357 MDP0000125152 MDP0000165859 MDP0000313925 MDP0000283096 MDP0000319508 MDP0000264541 MDP0000945169 MDP0000419618 MDP0000359519 MDP0000701148 MDP0000292734 MDP0000482042 MDP0000276688 MDP0000158077 MDP0000193777
MDP0000500336 MDP0000163526 MDP0000279708 MDP0000313829 MDP0000219449 MDP0000133028 MDP0000244530 MDP0000933660 MDP0000132683 MDP0000386624 MDP0000420611 MDP0000566354 MDP0000242107 MDP0000206144 MDP0000655266 MDP0000157809 MDP0000223990 MDP0000291561 MDP0000793744 MDP0000162817 MDP0000260423 MDP0000600058 MDP0000258391 MDP0000318233 MDP0000142312
MDP0000926393 MDP0000893073 MDP0000244555 MDP0000155105 MDP0000241847 MDP0000303971 MDP0000509016 MDP0000720785 MDP0000259279 MDP0000620898 MDP0000205786 MDP0000346891 MDP0000197501 MDP0000286961 MDP0000293200 MDP0000368715 MDP0000478441 MDP0000195565 MDP0000942125 MDP0000768474 MDP0000243987 MDP0000759185 MDP0000916321 MDP0000243608 MDP0000261128
MDP0000232957 MDP0000263386 MDP0000810260 MDP0000142490 MDP0000133183 MDP0000129498 MDP0000237545 MDP0000138855 MDP0000916669 MDP0000297861 MDP0000173284 MDP0000158558 MDP0000195934 MDP0000822956 MDP0000693030 MDP0000648218 MDP0000208491 MDP0000267707 MDP0000297808 MDP0000344684 MDP0000307187 MDP0000232281 MDP0000240826 MDP0000220692 MDP0000835638
MDP0000272063 MDP0000159052 MDP0000582939 MDP0000253706 MDP0000264485 MDP0000398882 MDP0000299804 MDP0000846853 MDP0000332436 MDP0000353963 MDP0000788896 MDP0000316281 MDP0000261002 MDP0000164282 MDP0000277562 MDP0000331619 MDP0000474746 MDP0000183144 MDP0000134904 MDP0000144712 MDP0000196011 MDP0000622205 MDP0000599531 MDP0000220676 MDP0000202050
MDP0000214657 MDP0000808941 MDP0000233439 MDP0000145517 MDP0000846313 MDP0000144090 MDP0000209974 MDP0000595519 MDP0000891542 MDP0000247371 MDP0000173845 MDP0000305216 MDP0000151197 MDP0000303744 MDP0000504439 MDP0000250526 MDP0000308978 MDP0000165690 MDP0000856326 MDP0000336867 MDP0000888788 MDP0000125954 MDP0000243781 MDP0000322219 MDP0000385451
MDP0000585977 MDP0000239581 MDP0000545759 MDP0000187142 MDP0000803773 MDP0000200701 MDP0000168165 MDP0000630746 MDP0000135068 MDP0000284522 MDP0000245817 MDP0000233149 MDP0000269614 MDP0000929213 MDP0000322608 MDP0000312874 MDP0000372482 MDP0000452772 MDP0000883016 MDP0000196402 MDP0000144491 MDP0000209195 MDP0000419959 MDP0000733468 MDP0000184887
MDP0000795821 MDP0000210735 MDP0000162149 MDP0000235425 MDP0000356028 MDP0000702098 MDP0000568204 MDP0000257139 MDP0000461062 MDP0000151618 MDP0000160665 MDP0000931223 MDP0000479943 MDP0000141348 MDP0000266305 MDP0000507950 MDP0000885756 MDP0000288828 MDP0000230215 MDP0000486228 MDP0000288311 MDP0000259950 MDP0000552558 MDP0000168287 MDP0000138065
MDP0000212626 MDP0000192592 MDP0000734046 MDP0000607933 MDP0000905924 MDP0000318965 MDP0000166405 MDP0000752979 MDP0000363586 MDP0000283088 MDP0000137552 MDP0000219344 MDP0000865961 MDP0000169491 MDP0000643607 MDP0000691413 MDP0000089368 MDP0000924696 MDP0000123828 MDP0000283274 MDP0000933945 MDP0000260867 MDP0000133017 MDP0000328318 MDP0000140178
MDP0000279256 MDP0000270112 MDP0000172771 MDP0000185841 MDP0000319854 MDP0000471588 MDP0000366022 MDP0000156606 MDP0000296400 MDP0000208736 MDP0000505439 MDP0000244520 MDP0000154436 MDP0000651174 MDP0000692464 MDP0000256036 MDP0000207166 MDP0000340565 MDP0000314968 MDP0000768738 MDP0000637513 MDP0000202644 MDP0000189941 MDP0000150729 MDP0000119875
MDP0000823191 MDP0000408599 MDP0000323375 MDP0000292767 MDP0000219222 MDP0000146969 MDP0000296078 MDP0000474061 MDP0000759001 MDP0000612560 MDP0000194053 MDP0000090454 MDP0000838851 MDP0000258032 MDP0000276770 MDP0000286449 MDP0000667209 MDP0000736369 MDP0000091664 MDP0000278408 MDP0000320429 MDP0000143859 MDP0000252256 MDP0000129494 MDP0000646823
MDP0000119002 MDP0000137888 MDP0000326359 MDP0000140330 MDP0000354324 MDP0000352893 MDP0000149339 MDP0000278764 MDP0000949591 MDP0000184970 MDP0000402540 MDP0000902360 MDP0000179887 MDP0000272331 MDP0000156049 MDP0000846800 MDP0000213563 MDP0000835324 MDP0000228627 MDP0000120896 MDP0000359961 MDP0000208403 MDP0000141390 MDP0000746803 MDP0000382436
MDP0000087653 MDP0000787916 MDP0000235013 MDP0000232181 MDP0000194814 MDP0000943928 MDP0000243152 MDP0000271818 MDP0000605632 MDP0000201854 MDP0000291077 MDP0000867035 MDP0000792811 MDP0000214697 MDP0000389664 MDP0000857661 MDP0000236016 MDP0000250771 MDP0000120931 MDP0000141124 MDP0000121635 MDP0000165821 MDP0000398884 MDP0000923923 MDP0000303794
MDP0000637083 MDP0000149867 MDP0000181867 MDP0000191821 MDP0000367870 MDP0000308968 MDP0000259063 MDP0000212163 MDP0000459936 MDP0000128277 MDP0000186012 MDP0000771573 MDP0000756709 MDP0000836781 MDP0000658964 MDP0000615196 MDP0000189901 MDP0000182910 MDP0000218706 MDP0000195743 MDP0000406270 MDP0000678218 MDP0000276932 MDP0000218819 MDP0000179859
MDP0000212813 MDP0000268250 MDP0000217526 MDP0000163836 MDP0000316000 MDP0000691779 MDP0000166235 MDP0000318858 MDP0000745534 MDP0000853319 MDP0000589665 MDP0000156775 MDP0000207594 MDP0000359122 MDP0000243995 MDP0000129298 MDP0000302321 MDP0000278118 MDP0000307944 MDP0000217779 MDP0000410930 MDP0000252130 MDP0000119457 MDP0000274003 MDP0000155575
MDP0000535127 MDP0000243758 MDP0000767097 MDP0000157110 MDP0000121806 MDP0000237182 MDP0000185293 MDP0000321770 MDP0000181481 MDP0000309169 MDP0000232997 MDP0000251914 MDP0000592852 MDP0000218936 MDP0000263445 MDP0000296211 MDP0000294673 MDP0000013331 MDP0000119714 MDP0000282993 MDP0000465363 MDP0000274390 MDP0000284268 MDP0000854001 MDP0000688456
MDP0000239325 MDP0000333165 MDP0000359676 MDP0000126184 MDP0000699531 MDP0000217795 MDP0000732600 MDP0000155253 MDP0000197283 MDP0000527995 MDP0000134874 MDP0000951203 MDP0000577872 MDP0000192433 MDP0000120243 MDP0000270582 MDP0000459378 MDP0000131656 MDP0000137117 MDP0000316189 MDP0000221924 MDP0000889482 MDP0000209598 MDP0000319120 MDP0000304659
MDP0000272818 MDP0000280142 MDP0000213521 MDP0000297547 MDP0000294661 MDP0000271129 MDP0000701837 MDP0000238477 MDP0000251667 MDP0000685160 MDP0000940692 MDP0000310375 MDP0000197472 MDP0000454694 MDP0000718790 MDP0000282506 MDP0000171272 MDP0000194132 MDP0000192765 MDP0000136087 MDP0000143585 MDP0000221008 MDP0000218097 MDP0000210939 MDP0000254544
MDP0000322716 MDP0000177116 MDP0000295695 MDP0000223735 MDP0000124820 MDP0000562093 MDP0000230450 MDP0000202870 MDP0000243533 MDP0000168964 MDP0000251173 MDP0000240012 MDP0000274996 MDP0000184210 MDP0000572864 MDP0000135138 MDP0000329846 MDP0000232350 MDP0000455844 MDP0000342721 MDP0000668703 MDP0000515080 MDP0000119925 MDP0000228397 MDP0000254951
MDP0000805407 MDP0000478607 MDP0000714834 MDP0000935651 MDP0000301932 MDP0000152708 MDP0000153556 MDP0000597009 MDP0000346172 MDP0000129393 MDP0000176373 MDP0000559463 MDP0000168728 MDP0000699496 MDP0000284866 MDP0000616506 MDP0000289031 MDP0000296271 MDP0000379391 MDP0000215737 MDP0000353851 MDP0000156620 MDP0000307451 MDP0000333691 MDP0000172549
MDP0000346447 MDP0000309470 MDP0000389735 MDP0000193366 MDP0000576346 MDP0000190473 MDP0000344211 MDP0000226962 MDP0000122211 MDP0000134935 MDP0000349021 MDP0000259539 MDP0000239850 MDP0000639609 MDP0000295612 MDP0000934762 MDP0000699296 MDP0000398708 MDP0000134162 MDP0000315842 MDP0000289874 MDP0000268304 MDP0000060056 MDP0000623980 MDP0000256989
MDP0000306035 MDP0000205665 MDP0000392600 MDP0000153855 MDP0000249881 MDP0000224137 MDP0000849577 MDP0000349230 MDP0000130817 MDP0000506624 MDP0000126287 MDP0000283482 MDP0000145881 MDP0000273159 MDP0000133778 MDP0000316388 MDP0000799741 MDP0000150990 MDP0000280268 MDP0000559191 MDP0000225482 MDP0000366291 MDP0000306004 MDP0000562620 MDP0000150310
MDP0000270322 MDP0000134927 MDP0000904532 MDP0000290496 MDP0000203495 MDP0000210824 MDP0000771945 MDP0000352240 MDP0000197375 MDP0000271736 MDP0000146511 MDP0000555198 MDP0000755849 MDP0000136839 MDP0000185799 MDP0000256415 MDP0000185039 MDP0000520421 MDP0000174260 MDP0000168293 MDP0000655615 MDP0000799774 MDP0000266496 MDP0000884313 MDP0000249170
MDP0000172477 MDP0000160172 MDP0000131730 MDP0000158215 MDP0000538912 MDP0000335925 MDP0000136709 MDP0000204132 MDP0000924194 MDP0000756983 MDP0000311072 MDP0000206710 MDP0000142580 MDP0000943090 MDP0000256797 MDP0000497073 MDP0000235663 MDP0000333376 MDP0000899407 MDP0000274383 MDP0000282541 MDP0000186687 MDP0000337690 MDP0000256496 MDP0000392357
MDP0000291555 MDP0000203465 MDP0000135427 MDP0000313776 MDP0000133228 MDP0000259323 MDP0000221794 MDP0000300492 MDP0000315519 MDP0000273224 MDP0000182262 MDP0000298689 MDP0000120546 MDP0000574222 MDP0000268649 MDP0000622335 MDP0000937045 MDP0000169017 MDP0000652524 MDP0000240383 MDP0000170433 MDP0000141889 MDP0000354065 MDP0000305272 MDP0000260735
MDP0000129005 MDP0000277295 MDP0000181788 MDP0000470441 MDP0000425449 MDP0000188823 MDP0000167782 MDP0000131913 MDP0000796605 MDP0000178633 MDP0000160614 MDP0000194903 MDP0000276970 MDP0000161787 MDP0000269371 MDP0000242848 MDP0000225825 MDP0000306227 MDP0000302574 MDP0000191962 MDP0000287482 MDP0000717000 MDP0000270244 MDP0000889757 MDP0000230184
MDP0000302198 MDP0000185801 MDP0000320539 MDP0000306332 MDP0000870113 MDP0000204265 MDP0000274385 MDP0000364214 MDP0000592603 MDP0000210279 MDP0000273157 MDP0000149124 MDP0000196744 MDP0000248694 MDP0000137195 MDP0000367422 MDP0000305380 MDP0000893993 MDP0000561040 MDP0000919982 MDP0000237321 MDP0000202726 MDP0000896567 MDP0000216604 MDP0000237200
MDP0000172399 MDP0000759534 MDP0000261311 MDP0000912127 MDP0000147988 MDP0000196666 MDP0000574053 MDP0000301177 MDP0000121840 MDP0000321155 MDP0000204719 MDP0000200243 MDP0000120315 MDP0000443324 MDP0000333061 MDP0000747225 MDP0000146967 MDP0000304419 MDP0000252232 MDP0000561101 MDP0000150863 MDP0000757701 MDP0000239892 MDP0000500810 MDP0000145375
MDP0000267891 MDP0000344984 MDP0000236720 MDP0000166106 MDP0000241540 MDP0000278168 MDP0000124016 MDP0000639878 MDP0000729863 MDP0000242554 MDP0000642867 MDP0000154820 MDP0000894622 MDP0000231527 MDP0000258092 MDP0000707429 MDP0000399667 MDP0000293596 MDP0000172255 MDP0000261857 MDP0000344216 MDP0000269415 MDP0000299861 MDP0000148187 MDP0000857058
MDP0000177022 MDP0000790225 MDP0000932172 MDP0000651639 MDP0000243721 MDP0000672985 MDP0000236782 MDP0000293619 MDP0000358038 MDP0000295931 MDP0000262534 MDP0000177942 MDP0000917573 MDP0000129221 MDP0000137401 MDP0000305070 MDP0000861708 MDP0000303379 MDP0000281415 MDP0000221709 MDP0000269225 MDP0000691913 MDP0000178729 MDP0000866082 MDP0000120215
MDP0000798684 MDP0000074681 MDP0000209145 MDP0000213300 MDP0000299555 MDP0000801999 MDP0000484628 MDP0000161448 MDP0000316599 MDP0000184728 MDP0000941928 MDP0000757189 MDP0000394761 MDP0000932292 MDP0000240209 MDP0000125173 MDP0000214536 MDP0000341673 MDP0000518445 MDP0000399991 MDP0000213948 MDP0000261293 MDP0000264823 MDP0000935120 MDP0000234798
MDP0000212881 MDP0000743397 MDP0000203908 MDP0000628535 MDP0000246903 MDP0000284145 MDP0000268274 MDP0000255268 MDP0000869939 MDP0000358111 MDP0000273345 MDP0000230429 MDP0000348453 MDP0000259697 MDP0000136708 MDP0000298240 MDP0000795703 MDP0000215664 MDP0000761391 MDP0000183004 MDP0000256507 MDP0000262620 MDP0000944874 MDP0000174203 MDP0000841415
MDP0000912039 MDP0000176049 MDP0000163346 MDP0000199464 MDP0000297671 MDP0000142676 MDP0000557602 MDP0000707614 MDP0000261133 MDP0000259767 MDP0000195279 MDP0000128697 MDP0000306151 MDP0000761320 MDP0000245896 MDP0000269393 MDP0000240142 MDP0000125524 MDP0000307739 MDP0000444614 MDP0000265007 MDP0000800581 MDP0000392904 MDP0000759591 MDP0000302168
MDP0000289320 MDP0000292845 MDP0000322563 MDP0000307103 MDP0000241838 MDP0000730308 MDP0000168683 MDP0000154918 MDP0000165339 MDP0000166993 MDP0000130400 MDP0000268323 MDP0000411393 MDP0000613982 MDP0000252328 MDP0000155004 MDP0000320381 MDP0000347722 MDP0000144780 MDP0000131267 MDP0000140141 MDP0000143636 MDP0000842644 MDP0000287198 MDP0000693156
MDP0000215528 MDP0000280921 MDP0000315265 MDP0000138436 MDP0000189995 MDP0000401777 MDP0000120231 MDP0000314251 MDP0000951795 MDP0000557597 MDP0000315122 MDP0000143641 MDP0000143531 MDP0000225350 MDP0000287530 MDP0000139248 MDP0000321910 MDP0000236878 MDP0000196258 MDP0000699439 MDP0000199969 MDP0000357401 MDP0000212529 MDP0000333050 MDP0000240663
MDP0000226651 MDP0000179306 MDP0000178326 MDP0000939857 MDP0000307150 MDP0000135634 MDP0000161552 MDP0000345239 MDP0000171545 MDP0000775669 MDP0000910648 MDP0000211848 MDP0000303866 MDP0000219162 MDP0000675279 MDP0000151783 MDP0000184892 MDP0000398595 MDP0000235350 MDP0000897253 MDP0000770775 MDP0000128177 MDP0000350119 MDP0000800924 MDP0000136248
MDP0000767102 MDP0000303909 MDP0000155718 MDP0000241790 MDP0000132535 MDP0000077683 MDP0000315666 MDP0000738991 MDP0000272108 MDP0000295388 MDP0000424447 MDP0000218472 MDP0000633194 MDP0000258205 MDP0000123918 MDP0000208167 MDP0000207225 MDP0000159492 MDP0000293780 MDP0000410377 MDP0000291480 MDP0000303178 MDP0000260154 MDP0000309183 MDP0000860152
MDP0000320284 MDP0000328545 MDP0000303579 MDP0000210333 MDP0000142776 MDP0000158520 MDP0000243328 MDP0000193872 MDP0000182633 MDP0000136295 MDP0000321236 MDP0000773502 MDP0000791870 MDP0000150618 MDP0000189589 MDP0000167866 MDP0000250070 MDP0000239029 MDP0000239508 MDP0000232733 MDP0000290662 MDP0000296116 MDP0000196801 MDP0000608429 MDP0000414018
MDP0000176994 MDP0000182835 MDP0000755512 MDP0000276247 MDP0000817710 MDP0000126130 MDP0000251786 MDP0000300610 MDP0000903256 MDP0000616804 MDP0000195705 MDP0000193662 MDP0000215239 MDP0000236311 MDP0000274925 MDP0000385223 MDP0000132819 MDP0000266490 MDP0000263867 MDP0000330537 MDP0000267123 MDP0000202410 MDP0000173280 MDP0000151437 MDP0000212784
MDP0000926788 MDP0000226667 MDP0000134280 MDP0000643283 MDP0000157223 MDP0000837610 MDP0000221420 MDP0000369997 MDP0000161955 MDP0000125254 MDP0000312090 MDP0000301756 MDP0000319024 MDP0000138071 MDP0000296620 MDP0000201271 MDP0000167214 MDP0000157852 MDP0000735421 MDP0000287293 MDP0000299209 MDP0000204212 MDP0000140421 MDP0000404409 MDP0000237977
MDP0000241884 MDP0000385497 MDP0000324831 MDP0000728753 MDP0000355935 MDP0000460644 MDP0000318586 MDP0000171689 MDP0000196119 MDP0000663500 MDP0000123013 MDP0000312788 MDP0000469626 MDP0000184111 MDP0000276272 MDP0000278793 MDP0000303332 MDP0000318487 MDP0000301927 MDP0000921848 MDP0000662421 MDP0000805105 MDP0000400031 MDP0000189351 MDP0000226223
MDP0000193915 MDP0000708895 MDP0000253343 MDP0000219234 MDP0000617417 MDP0000137179 MDP0000243386 MDP0000174411 MDP0000277561 MDP0000150953 MDP0000734554 MDP0000249788 MDP0000951615 MDP0000120959 MDP0000254314 MDP0000194490 MDP0000127923 MDP0000299484 MDP0000145449 MDP0000248362 MDP0000223672 MDP0000235778 MDP0000146015 MDP0000278731 MDP0000158955
MDP0000930939 MDP0000214746 MDP0000179049 MDP0000232647 MDP0000119642 MDP0000804233 MDP0000276176 MDP0000132728 MDP0000296416 MDP0000519875 MDP0000151005 MDP0000443439 MDP0000293241 MDP0000287066 MDP0000171684 MDP0000945182 MDP0000167371 MDP0000276034 MDP0000145582 MDP0000428253 MDP0000280298 MDP0000747420 MDP0000136171 MDP0000457278 MDP0000322401
MDP0000704217 MDP0000410785 MDP0000145365 MDP0000293935 MDP0000225313 MDP0000419128 MDP0000688645 MDP0000176178 MDP0000279528 MDP0000588069 MDP0000121120 MDP0000269936 MDP0000265760 MDP0000218648 MDP0000137919 MDP0000667396 MDP0000246563 MDP0000273597 MDP0000222450 MDP0000128295 MDP0000286856 MDP0000294187 MDP0000441604 MDP0000824178 MDP0000303240
MDP0000280246 MDP0000224219 MDP0000719295 MDP0000282889 MDP0000470887 MDP0000850995 MDP0000302021 MDP0000244928 MDP0000469836 MDP0000247732 MDP0000263417 MDP0000305174 MDP0000203278 MDP0000917175 MDP0000146791 MDP0000283944 MDP0000230797 MDP0000647344 MDP0000309240 MDP0000570507 MDP0000135063 MDP0000306626 MDP0000609323 MDP0000232688 MDP0000254215
MDP0000258562 MDP0000252988 MDP0000328284 MDP0000131956 MDP0000148189 MDP0000403340 MDP0000326619 MDP0000148967 MDP0000344130 MDP0000263460 MDP0000207348 MDP0000215362 MDP0000218361 MDP0000528081 MDP0000213907 MDP0000309383 MDP0000199621 MDP0000671514 MDP0000138057 MDP0000263921 MDP0000138757 MDP0000366301 MDP0000249059 MDP0000772420 MDP0000308706
MDP0000234955 MDP0000128562 MDP0000159741 MDP0000525742 MDP0000869097 MDP0000139221 MDP0000212077 MDP0000357204 MDP0000742911 MDP0000695759 MDP0000271553 MDP0000497339 MDP0000154720 MDP0000638725 MDP0000308808 MDP0000446321 MDP0000358076 MDP0000335952 MDP0000311856 MDP0000144558 MDP0000932518 MDP0000315833 MDP0000855720 MDP0000535637 MDP0000555376
MDP0000144997 MDP0000177686 MDP0000228815 MDP0000311698 MDP0000316985 MDP0000145906 MDP0000188194 MDP0000076881 MDP0000158057 MDP0000212372 MDP0000283225 MDP0000573321 MDP0000160600 MDP0000642684 MDP0000824406 MDP0000240239 MDP0000150006 MDP0000315533 MDP0000251810 MDP0000282950 MDP0000161487 MDP0000902474 MDP0000311623 MDP0000291737 MDP0000405576
MDP0000127877 MDP0000275115 MDP0000267122 MDP0000785438 MDP0000299112 MDP0000516358 MDP0000216620 MDP0000230224 MDP0000134868 MDP0000225680 MDP0000347368 MDP0000453715 MDP0000156208 MDP0000581293 MDP0000296964 MDP0000199598 MDP0000155184 MDP0000414288 MDP0000140002 MDP0000215801 MDP0000142911 MDP0000314214 MDP0000180203 MDP0000223147 MDP0000219319
MDP0000207314 MDP0000917723 MDP0000304208 MDP0000281632 MDP0000159103 MDP0000354199 MDP0000311486 MDP0000305756 MDP0000243918 MDP0000204871 MDP0000183252 MDP0000201315 MDP0000120324 MDP0000301368 MDP0000359847 MDP0000639868 MDP0000135640 MDP0000291514 MDP0000293482 MDP0000662619 MDP0000218227 MDP0000707767 MDP0000367327 MDP0000707036 MDP0000585915
MDP0000292224 MDP0000782875 MDP0000129571 MDP0000316943 MDP0000249034 MDP0000271929 MDP0000542368 MDP0000410037 MDP0000508991 MDP0000129639 MDP0000135126 MDP0000274462 MDP0000948242 MDP0000177732 MDP0000472684 MDP0000694624 MDP0000285229 MDP0000679688 MDP0000767304 MDP0000682570 MDP0000839129 MDP0000593790 MDP0000118739 MDP0000321660 MDP0000294222
MDP0000251139 MDP0000270083 MDP0000230915 MDP0000296399 MDP0000190249 MDP0000619993 MDP0000320233 MDP0000629052 MDP0000219014 MDP0000329104 MDP0000138487 MDP0000262391 MDP0000208326 MDP0000527802 MDP0000252421 MDP0000548396 MDP0000783120 MDP0000321643 MDP0000190736 MDP0000494411 MDP0000261035 MDP0000712148 MDP0000248643 MDP0000547788 MDP0000932170
MDP0000233229 MDP0000163816 MDP0000316396 MDP0000229611 MDP0000391472 MDP0000488746 MDP0000126300 MDP0000242611 MDP0000279981 MDP0000318457 MDP0000173968 MDP0000263183 MDP0000617859 MDP0000244605 MDP0000135572 MDP0000795573 MDP0000282244 MDP0000064909 MDP0000182613 MDP0000282660 MDP0000845007 MDP0000226434 MDP0000269105 MDP0000157447 MDP0000324878
MDP0000188628 MDP0000167293 MDP0000144481 MDP0000176224 MDP0000862418 MDP0000209819 MDP0000283773 MDP0000174168 MDP0000141416 MDP0000613625 MDP0000277371 MDP0000337918 MDP0000585849 MDP0000232521 MDP0000133266 MDP0000361235 MDP0000257867 MDP0000315335 MDP0000565847 MDP0000563182 MDP0000169320 MDP0000285093 MDP0000127462 MDP0000308407 MDP0000142664
MDP0000260561 MDP0000857202 MDP0000121166 MDP0000469046 MDP0000119810 MDP0000120500 MDP0000196263 MDP0000315321 MDP0000175918 MDP0000651448 MDP0000188133 MDP0000297811 MDP0000770089 MDP0000262848 MDP0000126481 MDP0000181703 MDP0000301226 MDP0000337429 MDP0000342671 MDP0000814347 MDP0000266087 MDP0000293324 MDP0000250639 MDP0000286528 MDP0000334023
MDP0000434532 MDP0000675405 MDP0000145890 MDP0000151596 MDP0000177466 MDP0000523628 MDP0000216714 MDP0000233948 MDP0000722139 MDP0000154840 MDP0000291244 MDP0000174437 MDP0000350229 MDP0000234877 MDP0000272135 MDP0000260857 MDP0000201487 MDP0000314448 MDP0000291818 MDP0000246967 MDP0000545884 MDP0000706016 MDP0000476332 MDP0000294124 MDP0000873667
MDP0000555338 MDP0000182451 MDP0000749719 MDP0000179044 MDP0000272989 MDP0000144294 MDP0000215777 MDP0000167620 MDP0000268637 MDP0000876280 MDP0000299688 MDP0000295782 MDP0000488621 MDP0000190369 MDP0000355422 MDP0000268406 MDP0000360058 MDP0000854178 MDP0000250804 MDP0000237384 MDP0000221973 MDP0000710349 MDP0000275331 MDP0000199849 MDP0000152101
MDP0000219774 MDP0000183819 MDP0000302068 MDP0000339928 MDP0000179839 MDP0000277631 MDP0000137704 MDP0000628060 MDP0000125683 MDP0000385305 MDP0000854437 MDP0000478245 MDP0000197415 MDP0000763957 MDP0000341307 MDP0000215600 MDP0000459204 MDP0000222925 MDP0000176969 MDP0000910069 MDP0000251759 MDP0000207588 MDP0000134891 MDP0000303483 MDP0000699051
MDP0000177079 MDP0000231411 MDP0000157686 MDP0000356415 MDP0000602147 MDP0000271781 MDP0000142757 MDP0000167700 MDP0000917324 MDP0000288350 MDP0000320729 MDP0000252069 MDP0000194422 MDP0000230907 MDP0000229317 MDP0000269869 MDP0000234120 MDP0000153467 MDP0000321564 MDP0000268063 MDP0000734607 MDP0000353849 MDP0000309445 MDP0000401886 MDP0000520801
MDP0000356350 MDP0000231739 MDP0000182674 MDP0000280640 MDP0000230502 MDP0000145734 MDP0000258286 MDP0000903969 MDP0000505184 MDP0000161665 MDP0000295837 MDP0000236483 MDP0000251114 MDP0000297459 MDP0000350057 MDP0000162005 MDP0000139113 MDP0000254662 MDP0000201281 MDP0000172627 MDP0000148076 MDP0000242235 MDP0000523374 MDP0000250548 MDP0000584087
MDP0000318306 MDP0000198994 MDP0000127365 MDP0000709054 MDP0000635733 MDP0000157130 MDP0000309637 MDP0000221028 MDP0000707914 MDP0000203015 MDP0000265980 MDP0000220636 MDP0000125038 MDP0000153395 MDP0000309254 MDP0000186724 MDP0000261953 MDP0000301056 MDP0000176176 MDP0000127929 MDP0000621864 MDP0000212123 MDP0000212156 MDP0000422652 MDP0000135235
MDP0000183061 MDP0000541081 MDP0000119431 MDP0000218693 MDP0000210218 MDP0000152515 MDP0000788155 MDP0000335205 MDP0000127653 MDP0000162062 MDP0000265744 MDP0000271935 MDP0000776452 MDP0000268045 MDP0000214200 MDP0000321372 MDP0000824430 MDP0000277005 MDP0000822018 MDP0000104111 MDP0000155696 MDP0000142243 MDP0000516844 MDP0000126400 MDP0000123085
MDP0000503324 MDP0000261517 MDP0000610446 MDP0000765411 MDP0000937086 MDP0000499658 MDP0000215845 MDP0000314843 MDP0000202475 MDP0000218005 MDP0000237812 MDP0000825981 MDP0000274007 MDP0000828243 MDP0000647876 MDP0000274988 MDP0000201700 MDP0000286564 MDP0000257243 MDP0000358003 MDP0000291216 MDP0000592543 MDP0000136718 MDP0000302855 MDP0000174912
MDP0000244857 MDP0000172342 MDP0000278427 MDP0000133528 MDP0000148539 MDP0000269838 MDP0000201428 MDP0000128382 MDP0000155454 MDP0000137573 MDP0000204731 MDP0000269604 MDP0000775472 MDP0000143726 MDP0000682953 MDP0000302024 MDP0000457509 MDP0000317594 MDP0000338980 MDP0000226818 MDP0000169338 MDP0000293609 MDP0000158556 MDP0000121345 MDP0000604237
MDP0000168894 MDP0000154116 MDP0000211135 MDP0000164383 MDP0000843743 MDP0000310432 MDP0000295340 MDP0000245436 MDP0000204470 MDP0000217842 MDP0000148807 MDP0000253588 MDP0000279407 MDP0000185340 MDP0000180837 MDP0000175433 MDP0000143680 MDP0000301884 MDP0000288540 MDP0000123462 MDP0000350273 MDP0000292432 MDP0000171686 MDP0000158853 MDP0000269351
MDP0000037080 MDP0000188040 MDP0000352887 MDP0000271281 MDP0000505414 MDP0000440147 MDP0000867863 MDP0000202785 MDP0000236423 MDP0000936776 MDP0000156268 MDP0000201802 MDP0000318130 MDP0000440002 MDP0000694565 MDP0000120022 MDP0000243257 MDP0000897594 MDP0000299795 MDP0000215185 MDP0000414277 MDP0000357997 MDP0000158386 MDP0000313910 MDP0000333956
MDP0000278892 MDP0000913340 MDP0000190655 MDP0000264059 MDP0000148376 MDP0000183156 MDP0000143639 MDP0000288439 MDP0000298879 MDP0000296003 MDP0000346969 MDP0000125487 MDP0000572242 MDP0000151128 MDP0000196325 MDP0000223579 MDP0000123229 MDP0000465343 MDP0000128231 MDP0000385217 MDP0000315241 MDP0000133945 MDP0000313138 MDP0000322036 MDP0000837781
MDP0000847579 MDP0000580952 MDP0000612537 MDP0000495986 MDP0000141863 MDP0000277640 MDP0000181662 MDP0000317667 MDP0000292744 MDP0000198410 MDP0000905414 MDP0000810896 MDP0000784269 MDP0000182105 MDP0000119956 MDP0000243470 MDP0000887805 MDP0000159246 MDP0000035607 MDP0000250126 MDP0000600580 MDP0000249017 MDP0000928643 MDP0000265359 MDP0000290510
MDP0000221695 MDP0000220640 MDP0000267688 MDP0000138752 MDP0000777336 MDP0000262736 MDP0000678279 MDP0000156935 MDP0000261159 MDP0000275960 MDP0000356723 MDP0000190912 MDP0000264458 MDP0000314076 MDP0000247195 MDP0000148325 MDP0000900535 MDP0000299863 MDP0000855292 MDP0000338299 MDP0000229381 MDP0000213590 MDP0000349736 MDP0000258210 MDP0000319153
MDP0000122042 MDP0000250892 MDP0000509532 MDP0000260701 MDP0000297851 MDP0000134667 MDP0000281525 MDP0000259103 MDP0000297462 MDP0000238285 MDP0000307690 MDP0000594808 MDP0000681724 MDP0000173048 MDP0000310092 MDP0000437657 MDP0000622107 MDP0000303601 MDP0000238988 MDP0000555942 MDP0000321929 MDP0000169750 MDP0000251357 MDP0000225231 MDP0000140589
MDP0000181657 MDP0000910487 MDP0000036388 MDP0000217734 MDP0000216218 MDP0000208042 MDP0000181347 MDP0000722208 MDP0000824044 MDP0000046497 MDP0000462047 MDP0000231342 MDP0000209873 MDP0000867146 MDP0000161677 MDP0000756353 MDP0000153846 MDP0000556535 MDP0000806921 MDP0000272542 MDP0000297184 MDP0000197958 MDP0000311458 MDP0000313666 MDP0000812209
MDP0000202391 MDP0000150931 MDP0000225910 MDP0000169025 MDP0000212627 MDP0000131051 MDP0000309779 MDP0000349101 MDP0000229768 MDP0000139795 MDP0000877096 MDP0000608169 MDP0000149863 MDP0000293245 MDP0000905135 MDP0000409824 MDP0000939679 MDP0000310001 MDP0000282640 MDP0000272848 MDP0000169259 MDP0000156863 MDP0000293613 MDP0000139684 MDP0000590046
MDP0000168658 MDP0000311911 MDP0000595664 MDP0000151435 MDP0000119204 MDP0000296519 MDP0000417937 MDP0000125793 MDP0000808163 MDP0000536881 MDP0000595966 MDP0000355233 MDP0000411824 MDP0000157193 MDP0000800386 MDP0000138692 MDP0000805790 MDP0000897968 MDP0000224441 MDP0000297567 MDP0000123565 MDP0000284607 MDP0000196904 MDP0000683899 MDP0000435249
MDP0000192586 MDP0000246856 MDP0000193231 MDP0000226115 MDP0000192242 MDP0000237591 MDP0000165669 MDP0000443290 MDP0000852599 MDP0000181521 MDP0000189200 MDP0000213674 MDP0000835812 MDP0000136589 MDP0000160454 MDP0000150157 MDP0000284699 MDP0000128896 MDP0000139362 MDP0000256805 MDP0000151767 MDP0000286135 MDP0000380530 MDP0000244931 MDP0000682032
MDP0000482620 MDP0000214771 MDP0000131307 MDP0000235094 MDP0000803527 MDP0000235065 MDP0000311242 MDP0000243005 MDP0000124900 MDP0000915864 MDP0000671726 MDP0000137376 MDP0000173362 MDP0000164046 MDP0000276544 MDP0000593481 MDP0000341142 MDP0000176892 MDP0000378585 MDP0000231718 MDP0000375867 MDP0000564861 MDP0000266661 MDP0000347010 MDP0000299648
MDP0000231454 MDP0000843980 MDP0000780947 MDP0000744301 MDP0000120033 MDP0000179483 MDP0000271448 MDP0000271774 MDP0000822673 MDP0000222399 MDP0000212085 MDP0000288458 MDP0000173149 MDP0000657423 MDP0000279478 MDP0000153733 MDP0000203358 MDP0000878476 MDP0000247630 MDP0000501204 MDP0000845788 MDP0000291387 MDP0000332394 MDP0000122149 MDP0000396072
MDP0000153436 MDP0000847091 MDP0000170782 MDP0000276623 MDP0000319015 MDP0000302512 MDP0000298546 MDP0000217510 MDP0000925561 MDP0000890649 MDP0000252802 MDP0000141762 MDP0000119500 MDP0000294379 MDP0000944202 MDP0000306072 MDP0000880401 MDP0000279573 MDP0000675548 MDP0000354090 MDP0000677448 MDP0000278433 MDP0000209362 MDP0000505481 MDP0000333129
MDP0000152302 MDP0000153951 MDP0000256392 MDP0000288155 MDP0000124574 MDP0000144618 MDP0000792906 MDP0000232699 MDP0000346031 MDP0000276649 MDP0000171005 MDP0000183910 MDP0000330429 MDP0000164086 MDP0000621904 MDP0000780601 MDP0000813626 MDP0000165341 MDP0000280500 MDP0000319624 MDP0000818802 MDP0000262789 MDP0000449615 MDP0000345809 MDP0000125167
MDP0000722954 MDP0000308999 MDP0000226188 MDP0000245325 MDP0000253332 MDP0000181072 MDP0000197361 MDP0000629109 MDP0000200821 MDP0000303018 MDP0000822581 MDP0000308403 MDP0000190016 MDP0000296566 MDP0000384319 MDP0000122039 MDP0000798757 MDP0000141335 MDP0000868389 MDP0000243609 MDP0000164868 MDP0000136877 MDP0000222269 MDP0000179318 MDP0000226215
MDP0000924812 MDP0000229007 MDP0000256162 MDP0000491662 MDP0000611302 MDP0000443024 MDP0000270759 MDP0000293845 MDP0000181887 MDP0000200771 MDP0000269100 MDP0000276370 MDP0000192940 MDP0000397302 MDP0000237723 MDP0000491593 MDP0000181941 MDP0000323191 MDP0000388773 MDP0000219003 MDP0000137655 MDP0000241392 MDP0000145387 MDP0000631762 MDP0000137665
MDP0000318675 MDP0000268527 MDP0000308523 MDP0000908678 MDP0000131032 MDP0000363695 MDP0000207303 MDP0000181027 MDP0000497521 MDP0000509087 MDP0000152025 MDP0000910257 MDP0000557870 MDP0000155009 MDP0000222627 MDP0000208874 MDP0000271300 MDP0000296695 MDP0000179036 MDP0000312611 MDP0000250547 MDP0000329927 MDP0000139664 MDP0000087056 MDP0000142512
MDP0000172394 MDP0000719154 MDP0000207334 MDP0000268941 MDP0000291630 MDP0000320555 MDP0000278497 MDP0000277194 MDP0000153050 MDP0000175323 MDP0000841490 MDP0000359025 MDP0000616477 MDP0000207096 MDP0000300161 MDP0000141115 MDP0000294034 MDP0000149943 MDP0000235400 MDP0000413077 MDP0000171364 MDP0000552050 MDP0000854457 MDP0000297103 MDP0000463911
MDP0000138691 MDP0000529665 MDP0000873797 MDP0000754365 MDP0000321178 MDP0000134824 MDP0000268148 MDP0000696833 MDP0000320994 MDP0000388582 MDP0000307940 MDP0000159199 MDP0000263586 MDP0000648250 MDP0000181143 MDP0000231035 MDP0000301931 MDP0000332108 MDP0000173666 MDP0000233667 MDP0000211456 MDP0000798346 MDP0000222202 MDP0000131731 MDP0000659184
